UMP biosynthesis via de novo pathway in Desulfohalobium retbaense DSM 5692

Class: Pyrimidine metabolism. Proteins placed by automatic annotation (unreviewed entries).

Sub-pathway: (S)-dihydroorotate from bicarbonate
Step 1 of 3: carbamoyl-phosphate synthase (glutamine-hydrolyzing) (EC 6.3.5.5); glutaminase (EC 3.5.1.2). Genes: carA (Dret_1071, C8X236)
  hydrogencarbonate + L-glutamine + 2 ATP + H2O = carbamoyl phosphate + L-glutamate + 2 ADP + phosphate + 2 H(+) [RHEA:18633]
  L-glutamine + H2O = L-glutamate + NH4(+) [RHEA:15889]
Step 1 of 3: carbamoyl-phosphate synthase (glutamine-hydrolyzing) (EC 6.3.5.5); carbamoyl-phosphate synthase (ammonia) (EC 6.3.4.16). Genes: carB (Dret_0320, C8WZZ7)
  hydrogencarbonate + L-glutamine + 2 ATP + H2O = carbamoyl phosphate + L-glutamate + 2 ADP + phosphate + 2 H(+) [RHEA:18633]
  hydrogencarbonate + NH4(+) + 2 ATP = carbamoyl phosphate + 2 ADP + phosphate + 2 H(+) [RHEA:18029]
Step 2 of 3: aspartate carbamoyltransferase (EC 2.1.3.2). Genes: pyrB (Dret_2240, C8X527)
  carbamoyl phosphate + L-aspartate = N-carbamoyl-L-aspartate + phosphate + H(+) [RHEA:20013]
Step 3 of 3: dihydroorotase (EC 3.5.2.3). Genes: pyrC (Dret_2241, C8X528)
  (S)-dihydroorotate + H2O = N-carbamoyl-L-aspartate + H(+) [RHEA:24296]

Sub-pathway: UMP from orotate
Step 1 of 2: orotate phosphoribosyltransferase (EC 2.4.2.10). Genes: pyrE (Dret_2463, C8X5P8)
  orotidine 5'-phosphate + diphosphate = orotate + 5-phospho-alpha-D-ribose 1-diphosphate [RHEA:10380]
Step 2 of 2: orotidine-5'-phosphate decarboxylase (EC 4.1.1.23). Genes: pyrF (Dret_0293, C8WZX0)
  orotidine 5'-phosphate + H(+) = UMP + CO2 [RHEA:11596]

Not placed at a step:
Member. Genes: pyrD (Dret_0019, C8WZ46)
  (S)-dihydroorotate + A = orotate + AH2 [RHEA:18073]
